Target: Aqp4
Organism: Mus musculus (translated from human by orthology)
Identifier: A0A0R4J0Z3

Regulation collected from pathway and interaction resources:
Csnk2a1 (Casein kinase II subunit alpha) inhibits Aqp4 [HPRD, PhosphoPoint, PhosphoSite, SIGNOR, iPTMnet, phosphoELM; PMID 11742978]
Csnk2a2 (Casein kinase II subunit alpha') inhibits Aqp4 [HPRD, PhosphoPoint, PhosphoSite, SIGNOR, iPTMnet, phosphoELM; PMID 11742978]
Prkaca (cAMP-dependent protein kinase catalytic subunit alpha) acts on Aqp4 [PhosphoSite, iPTMnet; PMID 26013827]
Prkca acts on Aqp4 [PhosphoSite, iPTMnet; PMID 19761816]
Nfat5 (Nuclear factor of activated T-cells 5) induces transcription of Aqp4 [ExTRI, NTNU.Curated; PMID 23180003]
Binding partners, no direction known: Ap2m1 [HPRD, Lit-BM-17; PMID 11742978]; Aqp4 [DIP, Lit-BM-17; PMID 19383790]